Tetrahydrofolate interconversion in Notoacmeibacter ruber

Class: One-carbon metabolism. Proteins placed by automatic annotation (unreviewed entries).

Member: glycine hydroxymethyltransferase (EC 2.1.2.1); D-alanine 2-hydroxymethyltransferase (EC 2.1.2.7). Genes: glyA (D8780_02890, A0A3L7J9Y8)
  (6R)-5,10-methylene-5,6,7,8-tetrahydrofolate + glycine + H2O = (6S)-5,6,7,8-tetrahydrofolate + L-serine [RHEA:15481]
  (6R)-5,10-methylene-5,6,7,8-tetrahydrofolate + D-alanine + H2O = 2-methylserine + (6S)-5,6,7,8-tetrahydrofolate [RHEA:10064]
Member: methylenetetrahydrofolate reductase (NADH) (EC 1.5.1.54); methylenetetrahydrofolate reductase [NAD(P)H] (EC 1.5.1.20). Genes: metF (D8780_11635, A0A3L7JFR1)
  (6S)-5-methyl-5,6,7,8-tetrahydrofolate + NAD(+) = (6R)-5,10-methylene-5,6,7,8-tetrahydrofolate + NADH + H(+) [RHEA:19821]
Member: methylenetetrahydrofolate dehydrogenase (NADP(+)) (EC 1.5.1.5); methenyltetrahydrofolate cyclohydrolase (EC 3.5.4.9). Genes: folD (D8780_04400, A0A3L7JAR2)
  (6R)-5,10-methylene-5,6,7,8-tetrahydrofolate + NADP(+) = (6R)-5,10-methenyltetrahydrofolate + NADPH [RHEA:22812]
  (6R)-5,10-methenyltetrahydrofolate + H2O = (6R)-10-formyltetrahydrofolate + H(+) [RHEA:23700]
